# Phenylalanine, tyrosine and tryptophan biosynthesis - Acetobacter senegalensis
KEGG pathway asz00400
Organism: Acetobacter senegalensis (Prokaryotes > Bacteria > Alphaproteobacteria > Acetobacter)
Derived from the reference map by orthology, which does not show that the pathway is active here.
Class: Metabolism > Amino acid metabolism

Shikimate pathway, phosphoenolpyruvate + erythrose-4P => chorismate (module M00022, complete in this genome):
Step 1: Phosphoenolpyruvate + D-Erythrose 4-phosphate => 2-Dehydro-3-deoxy-D-arabino-heptonate 7-phosphate. Phosphoenolpyruvate + D-Erythrose 4-phosphate + H2O <=> 2-Dehydro-3-deoxy-D-arabino-heptonate 7-phosphate + Orthophosphate (R01826, EC 2.5.1.54). Catalysed by 3-deoxy-7-phosphoheptulonate synthase: aroG (ASN_626).
Step 2: 2-Dehydro-3-deoxy-D-arabino-heptonate 7-phosphate => 3-Dehydroquinate. 2-Dehydro-3-deoxy-D-arabino-heptonate 7-phosphate <=> 3-Dehydroquinate + Orthophosphate (R03083, EC 4.2.3.4). Catalysed by shikimate kinase / 3-dehydroquinate synthase: ASN_358.
Step 3: 3-Dehydroquinate <=> 3-Dehydroshikimate. 3-Dehydroquinate <=> 3-Dehydroshikimate + H2O (R03084, EC 4.2.1.10). Catalysed by 3-dehydroquinate dehydratase II: aroQ (ASN_1239).
Step 4: 3-Dehydroshikimate <=> Shikimate. Shikimate + NADP+ <=> 3-Dehydroshikimate + NADPH + H+ (R02413, EC 1.1.1.25). Catalysed by shikimate dehydrogenase: aroE (ASN_305).
Step 5: Shikimate => Shikimate 3-phosphate. ATP + Shikimate <=> ADP + Shikimate 3-phosphate (R02412, EC 2.7.1.71). Catalysed by shikimate kinase / 3-dehydroquinate synthase: ASN_358.
Step 6: Shikimate 3-phosphate <=> 5-O-(1-Carboxyvinyl)-3-phosphoshikimate. Phosphoenolpyruvate + Shikimate 3-phosphate <=> Orthophosphate + 5-O-(1-Carboxyvinyl)-3-phosphoshikimate (R03460, EC 2.5.1.19). Catalysed by 3-phosphoshikimate 1-carboxyvinyltransferase: cmk (ASN_1558).
Step 7: 5-O-(1-Carboxyvinyl)-3-phosphoshikimate => Chorismate. 5-O-(1-Carboxyvinyl)-3-phosphoshikimate <=> Chorismate + Orthophosphate (R01714, EC 4.2.3.5). Catalysed by chorismate synthase: aroC (ASN_3706).

Tryptophan biosynthesis, chorismate => tryptophan (module M00023, complete in this genome):
Step 1: Chorismate => Anthranilate. Chorismate + Ammonia <=> Anthranilate + Pyruvate + H2O (R00985, EC 4.1.3.27). Catalysed by anthranilate synthase component I: trpE (ASN_3626); anthranilate synthase component II: trpG (ASN_3627). Alternatively: Chorismate + L-Glutamine <=> Anthranilate + Pyruvate + L-Glutamate (R00986, EC 4.1.3.27). Catalysed by anthranilate synthase component I: trpE; anthranilate synthase component II: trpG.
Step 2: Anthranilate <=> N-(5-Phospho-D-ribosyl)anthranilate. N-(5-Phospho-D-ribosyl)anthranilate + Diphosphate <=> Anthranilate + 5-Phospho-alpha-D-ribose 1-diphosphate (R01073, EC 2.4.2.18). Catalysed by anthranilate phosphoribosyltransferase: trpD (ASN_3628).
Step 3: N-(5-Phospho-D-ribosyl)anthranilate <=> 1-(2-Carboxyphenylamino)-1-deoxy-D-ribulose 5-phosphate (R03509, EC 5.3.1.24). Catalysed by phosphoribosylanthranilate isomerase: trpF (ASN_1249).
Step 4: 1-(2-Carboxyphenylamino)-1-deoxy-D-ribulose 5-phosphate <=> Indoleglycerol phosphate. 1-(2-Carboxyphenylamino)-1-deoxy-D-ribulose 5-phosphate <=> Indoleglycerol phosphate + CO2 + H2O (R03508, EC 4.1.1.48). Catalysed by indole-3-glycerol phosphate synthase: trpC (ASN_3629).
Step 5: Indoleglycerol phosphate <=> L-Tryptophan. L-Serine + Indoleglycerol phosphate <=> L-Tryptophan + D-Glyceraldehyde 3-phosphate + H2O (R02722, EC 4.2.1.20). Catalysed by tryptophan synthase alpha chain: trpA (ASN_1910); tryptophan synthase beta chain: trpB (ASN_1909).

Phenylalanine biosynthesis, chorismate => phenylpyruvate => phenylalanine (module M00024, partly present):
Step 1: Chorismate <=> Prephenate (R01715, EC 5.4.99.5). Catalysed by chorismate mutase: tyrA (ASN_3796).
Step 2: Prephenate => Phenylpyruvate. Prephenate <=> Phenylpyruvate + H2O + CO2 (R01373, EC 4.2.1.51). Catalysed by prephenate dehydratase: pheA (ASN_3663).
Step 3: Phenylpyruvate <=> L-Phenylalanine. L-Phenylalanine + 2-Oxoglutarate <=> Phenylpyruvate + L-Glutamate (R00694, EC 2.6.1.1, 2.6.1.9). Catalysed by aspartate aminotransferase: aatA (ASN_3275), aatA (ASN_689), aatA (ASN_690); aspartate aminotransferase: tatA (ASN_1331); histidinol-phosphate aminotransferase: hisC (ASN_2678).

Tyrosine biosynthesis, chorismate => HPP => tyrosine (module M00025, partly present):
Step 1: Chorismate <=> Prephenate. Reaction R01715 (tyrA), as in step 1 of module M00024.
Step 2: Prephenate <=> 3-(4-Hydroxyphenyl)pyruvate. Prephenate + NAD+ <=> 3-(4-Hydroxyphenyl)pyruvate + CO2 + NADH + H+ (R01728, EC 1.3.1.12). Catalysed by cyclohexadieny/prephenate dehydrogenase: tyrC (ASN_2215); prephenate dehydrogenase: pdh (ASN_2736).
Step 3: 3-(4-Hydroxyphenyl)pyruvate <=> L-Tyrosine. L-Tyrosine + 2-Oxoglutarate <=> 3-(4-Hydroxyphenyl)pyruvate + L-Glutamate (R00734, EC 2.6.1.1, 2.6.1.9). Catalysed by aspartate aminotransferase: aatA; aspartate aminotransferase: tatA; histidinol-phosphate aminotransferase: hisC.

Further reactions:
* L-Arogenate => L-Tyrosine. L-Arogenate + NAD+ <=> L-Tyrosine + CO2 + NADH + H+ (R00732, EC 1.3.1.43). Catalysed by cyclohexadieny/prephenate dehydrogenase: tyrC.
* L-Arogenate => L-Phenylalanine. L-Arogenate <=> L-Phenylalanine + H2O + CO2 (R00691, EC 4.2.1.51). Catalysed by prephenate dehydratase: pheA.
* Shikimate <=> 3-Dehydroshikimate. Shikimate + PQQ <=> 3-Dehydroshikimate + PQQH2 (R02415, EC 1.1.5.8). Catalysed by quinate dehydrogenase (quinone): ASN_2084.
* Indoleglycerol phosphate <=> Indole. Indoleglycerol phosphate <=> Indole + D-Glyceraldehyde 3-phosphate (R02340, EC 4.2.1.20). Catalysed by tryptophan synthase alpha chain: trpA; tryptophan synthase beta chain: trpB.
* Indole => L-Tryptophan. L-Serine + Indole <=> L-Tryptophan + H2O (R00674, EC 4.2.1.20). Catalysed by tryptophan synthase alpha chain: trpA; tryptophan synthase beta chain: trpB.
* Quinate <=> 3-Dehydroquinate. Quinate + PQQ <=> PQQH2 + 3-Dehydroquinate (R01873, EC 1.1.5.8). Catalysed by quinate dehydrogenase (quinone): ASN_2084.

Compounds on the reference map, across all species:
Phosphoenolpyruvate; L-Tryptophan; L-Phenylalanine; L-Tyrosine; Anthranilate; 5-Phospho-alpha-D-ribose 1-diphosphate; Phenylpyruvate; 3,4-Dihydroxybenzoate; Chorismate; Prephenate; D-Erythrose 4-phosphate; Quinate; D-Fructose 1,6-bisphosphate; L-Aspartate 4-semialdehyde; Indole; Shikimate; 3-Hydroxybenzoate; L-Arogenate; 3-Dehydroquinate; D-Fructose 1-phosphate; 3-(4-Hydroxyphenyl)pyruvate; 5-O-(1-Carboxyvinyl)-3-phosphoshikimate; 1-(2-Carboxyphenylamino)-1-deoxy-D-ribulose 5-phosphate; 3-Dehydroshikimate; Shikimate 3-phosphate; Indoleglycerol phosphate; N-(5-Phospho-D-ribosyl)anthranilate; 2-Dehydro-3-deoxy-D-arabino-heptonate 7-phosphate; 6-Deoxy-5-ketofructose 1-phosphate; 2-Amino-3,7-dideoxy-D-threo-hept-6-ulosonic acid; L-Homophenylalanine; 2-Oxo-4-phenylbutyric acid; 2-Benzylmalic acid; 3-Benzylmalic acid; (4R,5R)-4,5-Dihydroxycyclohexa-1(6),2-diene-1-carboxylate

Modules complete in this genome:
* Shikimate pathway, phosphoenolpyruvate + erythrose-4P => chorismate (M00022)
* Tryptophan biosynthesis, chorismate => tryptophan (M00023)

Related pathways:
* Glycolysis / Gluconeogenesis; Pentose phosphate pathway; Ubiquinone and other terpenoid-quinone biosynthesis; Tyrosine metabolism; Phenylalanine metabolism; Benzoate degradation; Tryptophan metabolism; Carbon fixation by Calvin cycle; Folate biosynthesis; Biosynthesis of siderophore group nonribosomal peptides
